A KEGG organism pathway
Organism: Brasilonema sennae (Prokaryotes > Bacteria > Cyanobacteriota > Brasilonema)
Projected from a reference pathway through KEGG orthologs, so not all of it need apply to this organism.
Only part of this genome's gene assignments is listed here.

Reactions:
  Taurine => 5-L-Glutamyl-taurine. (5-L-Glutamyl)-peptide + Taurine <=> Peptide + 5-L-Glutamyl-taurine (R01687, EC 2.3.2.2). Catalysed by gamma-glutamyltranspeptidase / glutathione hydrolase: ggt (DP114_17110).
  L-Alanine <=> Pyruvate. L-Alanine + NAD+ + H2O <=> Pyruvate + Ammonia + NADH + H+ (R00396, EC 1.4.1.1). Catalysed by alanine dehydrogenase: ald (DP114_02900).

This pathway is Taurine and hypotaurine metabolism - Brasilonema sennae.
KEGG pathway bsen00430
Class: Metabolism > Metabolism of other amino acids
